Vesicle trafficking > endocytic trafficking > Retromer-mediated protein recycling > Retromer complex
Elaeis guineensis, MapMan bin assignment (PLAZA 5.0)

Identifier: 22.4.2.1
Parent bin: Vesicle trafficking > endocytic trafficking > Retromer-mediated protein recycling
Child terms with annotated genes: Vesicle trafficking > endocytic trafficking > Retromer-mediated protein recycling > Retromer complex > component VPS35 (2); Vesicle trafficking > endocytic trafficking > Retromer-mediated protein recycling > Retromer complex > component VPS29 (2); Vesicle trafficking > endocytic trafficking > Retromer-mediated protein recycling > Retromer complex > component VPS26 (2); Vesicle trafficking > endocytic trafficking > Retromer-mediated protein recycling > Retromer complex > component VPS26c (1)

Vesicle trafficking > endocytic trafficking > Retromer-mediated protein recycling > Retromer complex > component VPS35 (2):
- p5.00_sc00027_p0100
- p5.00_sc00136_p0023

Vesicle trafficking > endocytic trafficking > Retromer-mediated protein recycling > Retromer complex > component VPS29 (2):
p5.00_sc00035_p0026, p5.00_sc00049_p0040

Vesicle trafficking > endocytic trafficking > Retromer-mediated protein recycling > Retromer complex > component VPS26 (2):
- p5.00_sc00004_p0046
- p5.00_sc00080_p0024

Vesicle trafficking > endocytic trafficking > Retromer-mediated protein recycling > Retromer complex > component VPS26c (1):
- p5.00_sc00031_p0159
